Fatty acid degradation - Nostoc edaphicum
KEGG pathway ned00071
Organism: Nostoc edaphicum (Prokaryotes > Bacteria > Cyanobacteriota > Nostoc)
Projected from a reference pathway through KEGG orthologs, so not all of it need apply to this organism.
Class: Metabolism > Lipid metabolism

Reactions
  Hexadecanoic acid <=> Palmitoyl-CoA. ATP + Hexadecanoic acid + CoA <=> AMP + Palmitoyl-CoA + Diphosphate (R01280, EC 6.2.1.3). Catalysed by long-chain-fatty-acid---CoA ligase: HUN01_20280.
  Primary alcohol <=> Aldehyde. Primary alcohol + NAD+ <=> Aldehyde + NADH + H+ (R00623, EC 1.1.1.1). Catalysed by S-(hydroxymethyl)glutathione dehydrogenase / alcohol dehydrogenase: HUN01_32120.
  Aldehyde <=> Fatty acid. Aldehyde + NAD+ + H2O <=> Fatty acid + NADH + H+ (R00631, EC 1.2.1.3). Catalysed by aldehyde dehydrogenase (NAD+): HUN01_21385, HUN01_21590, HUN01_32995.

Modules complete in this genome
  beta-Oxidation, acyl-CoA synthesis (M00086)
